Pantothenate/CoA biosynthesis in Jeotgalibacillus malaysiensis

Genome GCF_000818095.1 (Bacilli); 7 of 13 orthologous groups present.

- PanB, Ketopantoate hydroxymethyltransferase (COG0413; EC 2.1.2.11): JMA_RS09645 (WP_039809363.1, 279 aa)
- PanE, Ketopantoate reductase (COG1893; EC 1.1.1.169): JMA_RS03685 (WP_039807222.1, 304 aa), JMA_RS07860 (WP_039808721.1, 296 aa)
- PanD, Aspartate 1-decarboxylase (COG0853; EC 4.1.1.11): JMA_RS09635 (WP_039809358.1, 128 aa)
- PanC, Pantothenate synthetase (pantoate--beta-alanine ligase, AMP-forming) (COG0414; EC 6.3.2.1): JMA_RS09640 (WP_039809361.1, 287 aa)
- CoaBC, Phosphopantothenoylcysteine synthetase (COG0452; EC 4.1.1.36;EC 6.3.2.5): JMA_RS08075 (WP_236953593.1, 402 aa)
- CoaD, Phosphopantetheine adenylyltransferase (COG0669; EC 2.7.7.3): JMA_RS07795 (WP_039808699.1, 161 aa)
- CoaE, Dephospho-CoA kinase (COG0237; EC 2.7.1.24): JMA_RS11795 (WP_039810301.1, 198 aa)
Not found in this genome: GadA (COG0076), aPPS (COG1701), CoaA (COG1072), PanK (COG5146), PoK (COG1829), CAB4 (COG1019)
